MapMan bin: Protein homeostasis > ubiquitin-proteasome system > ubiquitin-fold protein conjugation > UFM conjugation > UFM-ligase E3 protein
Species: Oryza sativa Kitaake
Database: MapMan bin assignment (PLAZA 5.0)
Identifier: 19.2.2.6.4
Parent bin: Protein homeostasis > ubiquitin-proteasome system > ubiquitin-fold protein conjugation > UFM conjugation

Genes assigned to this bin (1):
- OsKitaake05g013800
